A KEGG organism pathway
Organism: Rickettsiales endosymbiont of Stachyamoeba lipophora (Prokaryotes > Bacteria > Alphaproteobacteria > unclassified Rickettsiales)
Derived from the reference map by orthology, which does not show that the pathway is active here.

Reaction sequence 1:
(1) ADP => dADP. dADP + Thioredoxin disulfide + H2O <=> Thioredoxin + ADP (R02017, EC 1.17.4.1). Catalysed by ribonucleoside-diphosphate reductase alpha chain: EF513_06275; ribonucleoside-diphosphate reductase beta chain: EF513_06280.
(2) dADP <=> dATP. ATP + dADP <=> ADP + dATP (R01137, EC 2.7.4.6). Catalysed by nucleoside-diphosphate kinase: EF513_04475.
(3) New starting compound: GDP => dGDP. dGDP + Thioredoxin disulfide + H2O <=> GDP + Thioredoxin (R02019, EC 1.17.4.1). Catalysed by ribonucleoside-diphosphate reductase alpha chain: EF513_06275; ribonucleoside-diphosphate reductase beta chain: EF513_06280.
(4) dGDP <=> dGTP. ATP + dGDP <=> ADP + dGTP (R01857, EC 2.7.4.6). Catalysed by nucleoside-diphosphate kinase: EF513_04475.
(5) New starting compound: CDP => dCDP. dCDP + Thioredoxin disulfide + H2O <=> Thioredoxin + CDP (R02024, EC 1.17.4.1). Catalysed by ribonucleoside-diphosphate reductase alpha chain: EF513_06275; ribonucleoside-diphosphate reductase beta chain: EF513_06280.
(6) dCDP => dCTP. ATP + dCDP <=> ADP + dCTP (R02326, EC 2.7.4.6). Catalysed by nucleoside-diphosphate kinase: EF513_04475.
(7) New starting compound: UDP => dUDP. dUDP + Thioredoxin disulfide + H2O <=> Thioredoxin + UDP (R02018, EC 1.17.4.1). Catalysed by ribonucleoside-diphosphate reductase alpha chain: EF513_06275; ribonucleoside-diphosphate reductase beta chain: EF513_06280.
(8) dUDP => dUTP. ATP + dUDP <=> ADP + dUTP (R02331, EC 2.7.4.6). Catalysed by nucleoside-diphosphate kinase: EF513_04475.

Reaction sequence 2 (genes listed for only part of it):
(1) IMP => Xanthosine 5'-phosphate. Reaction R01130. No gene is listed for this step.
(2) Xanthosine 5'-phosphate => GMP. ATP + Xanthosine 5'-phosphate + Ammonia <=> AMP + Diphosphate + GMP (R01230, EC 6.3.5.2). Catalysed by GMP synthase (glutamine-hydrolysing): EF513_06400. Alternatively: ATP + Xanthosine 5'-phosphate + L-Glutamine + H2O <=> AMP + Diphosphate + GMP + L-Glutamate (R01231, EC 6.3.5.2). Catalysed by GMP synthase (glutamine-hydrolysing): EF513_06400.
(3) GMP <=> GDP. ATP + GMP <=> ADP + GDP (R00332, EC 2.7.4.8). Catalysed by guanylate kinase: EF513_04125.
(4) GDP <=> GTP. ATP + GDP <=> ADP + GTP (R00330, EC 2.7.4.6). Catalysed by nucleoside-diphosphate kinase: EF513_04475.

Reaction sequence 3 (genes listed for only part of it):
(1) AMP => IMP. Reaction R00181. No gene is listed for this step.
(2) IMP => Inosine. IMP + H2O <=> Inosine + Orthophosphate (R01126, EC 3.1.3.5). Catalysed by 5'/3'-nucleotidase: surE (EF513_02280).
(3) From the substrate of step 1: AMP => Adenosine. AMP + H2O <=> Adenosine + Orthophosphate (R00183, EC 3.1.3.5). Catalysed by 5'/3'-nucleotidase: surE.
(4) Adenosine => Inosine. Adenosine + H2O <=> Inosine + Ammonia (R01560, EC 3.5.4.4). Catalysed by purine-nucleoside/S-methyl-5'-thioadenosine phosphorylase / adenosine deaminase: pgeF (EF513_03060).
(5) Inosine <=> Hypoxanthine. Inosine + Orthophosphate <=> Hypoxanthine + alpha-D-Ribose 1-phosphate (R01863, EC 2.4.2.1). Catalysed by purine-nucleoside/S-methyl-5'-thioadenosine phosphorylase / adenosine deaminase: pgeF.
(6) Hypoxanthine => Xanthine. Reaction R01768 or R01769. No gene is listed for this step.
(7) Xanthine => Urate. Reaction R02103 or R02107. No gene is listed for this step.

Reaction sequence 4 (genes listed for only part of it):
(1) IMP => N6-(1,2-Dicarboxyethyl)-AMP. Reaction R01135. No gene is listed for this step.
(2) N6-(1,2-Dicarboxyethyl)-AMP => AMP. Reaction R01083. No gene is listed for this step.
(3) AMP <=> ADP. ATP + AMP <=> 2 ADP (R00127, EC 2.7.4.3). Catalysed by adenylate kinase: EF513_04920.
(4) ADP <=> ATP. ATP + NDP <=> ADP + Nucleoside triphosphate (R00331, EC 2.7.4.6). Catalysed by nucleoside-diphosphate kinase: EF513_04475.

Reaction sequence 5 (genes listed for only part of it):
(1) GMP => Guanosine. GMP + H2O <=> Guanosine + Orthophosphate (R01227, EC 3.1.3.5). Catalysed by 5'/3'-nucleotidase: surE.
(2) Guanosine <=> Guanine. Guanosine + Orthophosphate <=> Guanine + alpha-D-Ribose 1-phosphate (R02147, EC 2.4.2.1). Catalysed by purine-nucleoside/S-methyl-5'-thioadenosine phosphorylase / adenosine deaminase: pgeF.
(3) Guanine => Xanthine. Reaction R01676. No gene is listed for this step.
(4) Xanthine => Urate. Reaction R02103 or R02107. No gene is listed for this step.

Further reactions:
* D-Ribose 5-phosphate => 5-Phospho-alpha-D-ribose 1-diphosphate. ATP + D-Ribose 5-phosphate <=> AMP + 5-Phospho-alpha-D-ribose 1-diphosphate (R01049, EC 2.7.6.1). Catalysed by ribose-phosphate pyrophosphokinase: EF513_04175.
* dAMP <=> dADP. ATP + dAMP <=> ADP + dADP (R01547, EC 2.7.4.3). Catalysed by adenylate kinase: EF513_04920.
* dAMP <=> Deoxyadenosine. dAMP + H2O <=> Deoxyadenosine + Orthophosphate (R02088, EC 3.1.3.5). Catalysed by 5'/3'-nucleotidase: surE.
* Adenosine <=> Adenine. Adenosine + Orthophosphate <=> Adenine + alpha-D-Ribose 1-phosphate (R01561, EC 2.4.2.1). Catalysed by purine-nucleoside/S-methyl-5'-thioadenosine phosphorylase / adenosine deaminase: pgeF.
* Xanthosine 5'-phosphate => Xanthosine. Xanthosine 5'-phosphate + H2O <=> Xanthosine + Orthophosphate (R02719, EC 3.1.3.5). Catalysed by 5'/3'-nucleotidase: surE.
* dGTP => dGMP. dGTP + H2O <=> dGMP + Diphosphate (R01855, EC 3.6.1.-). Catalysed by XTP/dITP diphosphohydrolase: EF513_00170.
* dGMP <=> Deoxyguanosine. dGMP + H2O <=> Deoxyguanosine + Orthophosphate (R01968, EC 3.1.3.5). Catalysed by 5'/3'-nucleotidase: surE.
* dGMP <=> dGDP. ATP + dGMP <=> ADP + dGDP (R02090, EC 2.7.4.8). Catalysed by guanylate kinase: EF513_04125.
* dZMP => dZDP. dZMP + ATP <=> dZDP + ADP (R12852, EC 2.7.4.8). Catalysed by guanylate kinase: EF513_04125.
* dZDP => dZTP. dZDP + ATP <=> dZTP + ADP (R12853, EC 2.7.4.6). Catalysed by nucleoside-diphosphate kinase: EF513_04475.
* dGTP => Deoxyguanosine. dGTP + H2O <=> Deoxyguanosine + Triphosphate (R01856, EC 3.1.5.1). Catalysed by dGTPase: EF513_02135.
* GTP => Guanosine 3'-diphosphate 5'-triphosphate. ATP + GTP <=> AMP + Guanosine 3'-diphosphate 5'-triphosphate (R00429, EC 2.7.6.5). Catalysed by GTP diphosphokinase / guanosine-3',5'-bis(diphosphate) 3'-diphosphatase: EF513_02180.
* Guanosine 3',5'-bis(diphosphate) <=> GDP. Guanosine 3',5'-bis(diphosphate) + H2O <=> GDP + Diphosphate (R00336, EC 3.1.7.2). Catalysed by GTP diphosphokinase / guanosine-3',5'-bis(diphosphate) 3'-diphosphatase: EF513_02180.
* IDP <=> ITP. ATP + IDP <=> ADP + ITP (R00722, EC 2.7.4.6). Catalysed by nucleoside-diphosphate kinase: EF513_04475.
* ITP => IMP. ITP + H2O <=> IMP + Diphosphate (R00720, EC 3.6.1.66). Catalysed by XTP/dITP diphosphohydrolase: EF513_00170.
* XTP => Xanthosine 5'-phosphate. XTP + H2O <=> Xanthosine 5'-phosphate + Diphosphate (R02720, EC 3.6.1.66). Catalysed by XTP/dITP diphosphohydrolase: EF513_00170.
* dIDP <=> dITP. ATP + dIDP <=> ADP + dITP (R03530, EC 2.7.4.6). Catalysed by nucleoside-diphosphate kinase: EF513_04475.
* dITP => 2'-Deoxyinosine 5'-phosphate. dITP + H2O <=> 2'-Deoxyinosine 5'-phosphate + Diphosphate (R03531, EC 3.6.1.66). Catalysed by XTP/dITP diphosphohydrolase: EF513_00170.
* 3'-AMP => Adenosine. 3'-AMP + H2O <=> Adenosine + Orthophosphate (R01562, EC 3.1.3.6). Catalysed by 5'/3'-nucleotidase: surE.
* Guanosine 3'-phosphate => Guanosine. Guanosine 3'-phosphate + H2O <=> Guanosine + Orthophosphate (R02148, EC 3.1.3.6). Catalysed by 5'/3'-nucleotidase: surE.

The pathway described above: Purine metabolism - Rickettsiales endosymbiont of Stachyamoeba lipophora
KEGG pathway ren00230
Class: Metabolism > Nucleotide metabolism

Modules complete in this genome:
* Deoxyribonucleotide biosynthesis, ADP/GDP/CDP/UDP => dATP/dGTP/dCTP/dUTP (M00053)
* PRPP biosynthesis, ribose-5P => PRPP (M00005)
